CKS1B: predicted functional interactions
Reactome functional interaction network. Organism: Homo sapiens.

CKS1B has a predicted functional interaction (classifier score) with AURKA (0.91), BIRC5 (0.88), BUB1 (0.89), CCNA2 (0.95), CCNB1 (0.95), CCNB2 (0.95), CDC20 (0.94), CDK1 (0.97), CDK3 (0.94), CDT1 (0.94), CKS2 (0.97), GMNN (0.92), NEK2 (0.90), PLK1 (0.88), SPC25 (0.89).